Gut microbiome atlas model msp_0365: Pyrimidine metabolism
Organism: unclassified Lachnospiraceae (metagenomic species pangenome msp_0365)
42 reactions.
The model file names no subsystems; reactions are grouped by the subsystem or pathway that their identifiers have in BiGG, VMH, KEGG or MetaCyc, so a group may be only a fragment of its pathway.

1. Cytidine-5'-monophosphate phosphohydrolase, EC 3.1.3.5, 3.1.3.5
   H2O + CMP => Phosphate + H+ + Cytidine  (cytosol)

2. ATP:cytidine 5'-phosphotransferase, EC 2.7.1.48
   ATP + Cytidine => ADP + CMP  (cytosol)

3. UTP:cytidine 5'-phosphotransferase, EC 2.7.1.48
   UTP + Cytidine => UDP + CMP  (cytosol)

4. GTP:cytidine 5'-phosphotransferase, EC 2.7.1.48
   GTP + Cytidine => GDP + CMP  (cytosol)

5. ITP:cytidine 5'-phosphotransferase, EC 2.7.1.48
   ITP + Cytidine => CMP + IDP  (cytosol)

6. Cytidine aminohydrolase, EC 3.5.4.5
   H2O + H+ + Cytidine => NH3 + Uridine  (cytosol)

7. ATP:uridine 5'-phosphotransferase, EC 2.7.1.48
   ATP + Uridine => ADP + UMP  (cytosol)

8. ATP:nucleoside-phosphate phosphotransferase, EC 2.7.4.4, 2.7.4.14, 2.7.4.22, 2.7.4.-
   ATP + UMP <=> ADP + UDP  (cytosol)

9. Uridine 5'-monophosphate phosphohydrolase, EC 3.1.3.5, 3.1.3.5
   H2O + UMP => Phosphate + H+ + Uridine  (cytosol)

10. UTP:uridine 5'-phosphotransferase, EC 2.7.1.48
   UTP + Uridine => UDP + UMP  (cytosol)

11. Orotidine-5'-phosphate carboxy-lyase, EC 4.1.1.23
   H+ + Orotidylic acid <=> CO2 + UMP  (cytosol)

12. GTP:uridine 5'-phosphotransferase, EC 2.7.1.48
   GTP + Uridine => GDP + UMP  (cytosol)

13. ITP:uridine 5'-phosphotransferase, EC 2.7.1.48
   ITP + Uridine => IDP + UMP  (cytosol)

14. Uridine:orthophosphate ribosyltransferase, EC 2.4.2.2, 2.4.2.3
   Phosphate + H+ + Uridine <=> Uracil + Ribose 1-phosphate  (cytosol)

15. UMP:pyrophosphate phosphoribosyltransferase, EC 2.4.2.9
   Uracil + PRPP => PPi + UMP  (cytosol)

16. deoxyuridine:orthophosphate 2-deoxy-D-ribosyltransferase, EC 2.4.2.1, 2.4.2.4, 2.4.2.23, 2.4.2.2
   Phosphate + H+ + Deoxyuridine <=> Uracil + deoxyribose-1-phosphate  (cytosol)

17. Thymidine:orthophosphate deoxyribosyltransferase, EC 2.4.2.4
   Phosphate + H+ + Thymidine <=> Thymine + deoxyribose-1-phosphate  (cytosol)

18. Cytidine:orthophosphate alpha-D-ribosyltransferase, EC 2.4.2.2
   Phosphate + H+ + Cytidine <=> Cytosine + Ribose 1-phosphate  (cytosol)

19. dGTP:uridine 5'-phosphotransferase, EC 2.7.1.48
   dGTP + Uridine => UMP + dGDP  (cytosol)

20. dUTP:uridine 5'-phosphotransferase, EC 2.7.1.48
   Uridine + dUTP => UMP + dUDP  (cytosol)

21. dGTP:cytidine 5'-phosphotransferase, EC 2.7.1.48
   dGTP + Cytidine => CMP + dGDP  (cytosol)

22. dUTP:cytidine 5'-phosphotransferase, EC 2.7.1.48
   dUTP + Cytidine => CMP + dUDP  (cytosol)

23. ATP:CMP phosphotransferase, EC 2.7.4.14
   ATP + CMP <=> ADP + CDP  (cytosol)

24. Carbon-dioxide:L-glutamine amido-ligase (ADP-forming,, EC 6.3.5.5
   H2O + 2 ATP + L-Glutamine + H2CO3 => 2 ADP + Phosphate + L-Glutamate + H+ + Carbamoylphosphate  (cytosol)

25. Carbamoyl-phosphate:L-aspartate carbamoyltransferase, EC 2.1.3.2
   L-Aspartate + Carbamoylphosphate => Phosphate + 2 H+ + N-Carbamoyl-L-aspartate  (cytosol)

26. (S)-Dihydroorotate amidohydrolase, EC 3.5.2.3
   H2O + S-Dihydroorotate <=> H+ + N-Carbamoyl-L-aspartate  (cytosol)

27. P1,P4-Bis(5'-nucleosyl)-tetraphosphate nucleotidohydrolase, EC 3.6.1.17
   H2O + UppppU => UTP + UMP  (cytosol)

28. UTP:ammonia ligase(ADP-forming), EC 6.3.4.2
   ATP + NH3 + UTP <=> ADP + Phosphate + CTP + 2 H+  (cytosol)

29. UTP:ammonia ligase(ADP-forming), EC 6.3.4.2
   H2O + ATP + L-Glutamine + UTP => ADP + Phosphate + L-Glutamate + CTP + 2 H+  (cytosol)

30. Ribonucleotide reductase: UTP, EC 1.17.4.2
   UTP + trdrd => H2O + dUTP + trdox  (cytosol)

31. dUTP nucleotidohydrolase, EC 3.6.1.19, 3.6.1.23
   H2O + dUTP => PPi + dUMP  (cytosol)

32. 5'-nucleotidase (dUMP), EC 3.1.3.5, 3.1.3.5
   H2O + dUMP => Phosphate + H+ + Deoxyuridine  (cytosol)

33. ATP:deoxyuridine 5'-phosphotransferase, EC 2.7.1.21
   ATP + Deoxyuridine => ADP + dUMP  (cytosol)

34. (S)-Dihydroorotate:(acceptor) oxidoreductase, EC 1.3.1.14, 1.3.99.11, 1.3.3.2
   NADH + H+ + Orotate => NAD + S-Dihydroorotate  (cytosol)

35. Orotidine-5'-phosphate:pyrophosphate phosphoribosyltransferase, EC 2.4.2.10
   PRPP + Orotate => PPi + Orotidylic acid  (cytosol)

36. ATP:dTMP phosphotransferase, EC 2.7.4.12, 2.7.4.9
   ATP + dTMP <=> ADP + dTDP  (cytosol)

37. Deoxycytidine aminohydrolase, EC 3.5.4.14, 3.5.4.5
   H2O + H+ + Deoxycytidine => NH3 + Deoxyuridine  (cytosol)

38. 2',3'-Cyclic UMP 3'-nucleotidohydrolase, EC 3.1.4.16
   H2O + 2',3'-Cyclic UMP => 3'-UMP  (cytosol)

39. Uridine 3'-monophosphate phosphohydrolase, EC 3.1.3.6
   H2O + 3'-UMP => Phosphate + H+ + Uridine  (cytosol)

40. 2',3'-Cyclic CMP 3'-nucleotidohydrolase, EC 3.1.4.16
   H2O + 2',3'-Cyclic CMP => 3'-CMP  (cytosol)

41. Cytidine 3'-phosphate phosphohydrolase, EC 3.1.3.6
   H2O + 3'-CMP => Phosphate + H+ + Cytidine  (cytosol)

42. TRDR, EC 1.6.4.5, 1.8.1.9
   NADP + trdrd => NADPH + H+ + trdox  (cytosol)